Galactose metabolism in Parastrongyloides trichosuri

Class: Carbohydrate metabolism. Proteins placed by automatic annotation (unreviewed entries).

Member: UDP-glucose--hexose-1-phosphate uridylyltransferase (EC 2.7.7.12). Genes: A0A0N4Z272
  alpha-D-galactose 1-phosphate + UDP-alpha-D-glucose = alpha-D-glucose 1-phosphate + UDP-alpha-D-galactose [RHEA:13989]
Member: UDP-glucose 4-epimerase (EC 5.1.3.2); UDP-N-acetylglucosamine 4-epimerase (EC 5.1.3.7). Genes: A0A0N4ZFK4
  UDP-alpha-D-glucose = UDP-alpha-D-galactose [RHEA:22168]
  UDP-N-acetyl-alpha-D-glucosamine = UDP-N-acetyl-alpha-D-galactosamine [RHEA:20517]
